# pyruvate dehydrogenase E2 deficiency pathway

Organism: Mus musculus
Source: Rat Genome Database Pathway Ontology annotations
Evidence codes: ISO sequence orthology

Genes annotated directly: ISO from SMPDB (21):
Idh3b, Cs, Idh3g, Suclg1, Pdha1, Pdhb, Aco2, Ogdh, Dlat, Suclg2, Dlst, Sdhc, Sdha, Sdhd, Mdh2, Pcx, Mpc1, Fh1, Sdhb, Dld, Idh3a

Identifier: PW:0001754
Parent terms: is a pyruvate decarboxylase deficiency pathway
